NAD(+) biosynthesis in Planctomyces bekefii

Class: Cofactor biosynthesis. Proteins placed by automatic annotation (unreviewed entries).

Sub-pathway: deamido-NAD(+) from nicotinate D-ribonucleotide
Step 1 of 1: nicotinate-nucleotide adenylyltransferase (EC 2.7.7.18). Genes: nadD (E3A20_12440, A0A5C6M5Y3)
  nicotinate beta-D-ribonucleotide + ATP + H(+) = deamido-NAD(+) + diphosphate [RHEA:22860]
